Organism: Oryza sativa Kitaake
Source: MapMan bin assignment (PLAZA 5.0)

CDP-ethanolamine pathway (8):
OsKitaake02g015600, OsKitaake02g199400, OsKitaake06g072600, OsKitaake08g071900, OsKitaake09g113500, OsKitaake10g080000, OsKitaake11g012600, OsKitaake12g016100

Extramitochondrial phosphatidylserine decarboxylation pathway (1):
OsKitaake01g480100

Mitochondrial phosphatidylserine decarboxylation pathway (9):
OsKitaake02g311200, OsKitaake03g002200, OsKitaake03g182100, OsKitaake03g196200, OsKitaake03g196300, OsKitaake03g408500, OsKitaake04g278200, OsKitaake09g071600, OsKitaake09g144900

Acyltransferase (3):
OsKitaake01g140800, OsKitaake05g130700, OsKitaake06g279700

MapMan bin: Lipid metabolism > glycerolipid biosynthesis > phosphatidylethanolamine
Identifier: 5.2.4
Parent bin: Lipid metabolism > glycerolipid biosynthesis
Child terms with annotated genes: Lipid metabolism > glycerolipid biosynthesis > phosphatidylethanolamine > CDP-ethanolamine pathway (8); Lipid metabolism > glycerolipid biosynthesis > phosphatidylethanolamine > extramitochondrial phosphatidylserine decarboxylation pathway (1); Lipid metabolism > glycerolipid biosynthesis > phosphatidylethanolamine > mitochondrial phosphatidylserine decarboxylation pathway (9); Lipid metabolism > glycerolipid biosynthesis > phosphatidylethanolamine > lyso-phosphatidylethanolamine acyltransferase (LPEAT) (3)
